Pyruvate oxidation in Pseudorhodoplanes sinuspersici RIPI110

Genome GCF_002119765.1 (Alphaproteobacteria); 7 of 10 orthologous groups present.

- AcoB, Pyruvate/2-oxoglutarate/acetoin dehydrogenase complex, dehydrogenase (E1) component, beta subunit (COG0022; EC 1.2.4.1): CAK95_RS16825 (WP_086088947.1, 326 aa), CAK95_RS23170 (WP_086090067.1, 475 aa)
  N(6)-[(R)-lipoyl]-L-lysyl-[protein] + pyruvate + H(+) = N(6)-[(R)-S(8)-acetyldihydrolipoyl]-L-lysyl-[protein] + CO2
- AceF, Pyruvate/2-oxoglutarate dehydrogenase complex, dihydrolipoamide acyltransferase (E2) component (COG0508; EC 2.3.1.12): CAK95_RS07470 (WP_086087347.1, 421 aa), CAK95_RS16830 (WP_086088948.1, 450 aa), CAK95_RS23170 (WP_086090067.1, 475 aa), CAK95_RS23175 (WP_086090068.1, 451 aa)
  N(6)-[(R)-dihydrolipoyl]-L-lysyl-[protein] + acetyl-CoA = N(6)-[(R)-S(8)-acetyldihydrolipoyl]-L-lysyl-[protein] + CoA
- PorA, Pyruvate:ferredoxin oxidoreductase or related 2-oxoacid:ferredoxin oxidoreductase, alpha subunit (COG0674; EC 1.2.7.1): CAK95_RS21500 (WP_086089780.1, 613 aa)
  2 oxidized [2Fe-2S]-[ferredoxin] + pyruvate + CoA = 2 reduced [2Fe-2S]-[ferredoxin] + acetyl-CoA + CO2 + H(+)
- PorB, Pyruvate:ferredoxin oxidoreductase or related 2-oxoacid:ferredoxin oxidoreductase, beta subunit (COG1013; EC 1.2.7.1): CAK95_RS21495 (WP_086089779.1, 351 aa)
  2 oxidized [2Fe-2S]-[ferredoxin] + pyruvate + CoA = 2 reduced [2Fe-2S]-[ferredoxin] + acetyl-CoA + CO2 + H(+)
- PorG, Pyruvate:ferredoxin oxidoreductase or related 2-oxoacid:ferredoxin oxidoreductase, gamma subunit (COG1014; EC 1.2.7.1): CAK95_RS00220 (WP_086085992.1, 508 aa), CAK95_RS06235 (WP_086087142.1, 512 aa), CAK95_RS11770 (WP_183044245.1, 1146 aa), CAK95_RS12990 (WP_086088296.1, 1157 aa), CAK95_RS21500 (WP_086089780.1, 613 aa)
  2 oxidized [2Fe-2S]-[ferredoxin] + pyruvate + CoA = 2 reduced [2Fe-2S]-[ferredoxin] + acetyl-CoA + CO2 + H(+)
- AcoA, TPP-dependent pyruvate or acetoin dehydrogenase subunit alpha (COG1071; EC 1.2.4.1): CAK95_RS16820 (WP_086088946.1, 340 aa), CAK95_RS23165 (WP_086090066.1, 341 aa)
  N(6)-[(R)-lipoyl]-L-lysyl-[protein] + pyruvate + H(+) = N(6)-[(R)-S(8)-acetyldihydrolipoyl]-L-lysyl-[protein] + CO2
- AceE, Pyruvate dehydrogenase complex, dehydrogenase (E1) component (COG2609; EC 1.2.4.1): CAK95_RS06960 (WP_086087255.1, 796 aa)
  N(6)-[(R)-lipoyl]-L-lysyl-[protein] + pyruvate + H(+) = N(6)-[(R)-S(8)-acetyldihydrolipoyl]-L-lysyl-[protein] + CO2
Not found in this genome: PorD (COG1144), PflD (COG1882), PDC1 (COG3961)
